Glycolysis in Synergistes jonesii

Class: Carbohydrate degradation. Proteins placed by automatic annotation (unreviewed entries).

Sub-pathway: D-glyceraldehyde 3-phosphate and glycerone phosphate from D-glucose
Step 2 of 4: glucose-6-phosphate isomerase (EC 5.3.1.9). Genes: pgi (EH55_03590, A0A073J4C7)
  alpha-D-glucose 6-phosphate = beta-D-fructose 6-phosphate [RHEA:11816]
Step 3 of 4: 6-phosphofructokinase (EC 2.7.1.11). Genes: pfkA (EH55_09630, A0A073INY3)
  beta-D-fructose 6-phosphate + ATP = beta-D-fructose 1,6-bisphosphate + ADP + H(+) [RHEA:16109]

Sub-pathway: D-glyceraldehyde 3-phosphate from glycerone phosphate
Step 1 of 1: triose-phosphate isomerase (EC 5.3.1.1). Genes: tpiA (EH55_03530, A0A073ISP0)
  D-glyceraldehyde 3-phosphate = dihydroxyacetone phosphate [RHEA:18585]

Sub-pathway: pyruvate from D-glyceraldehyde 3-phosphate
Step 2 of 5: phosphoglycerate kinase (EC 2.7.2.3). Genes: pgk (EH55_03525, A0A073IS19)
  (2R)-3-phosphoglycerate + ATP = (2R)-3-phospho-glyceroyl phosphate + ADP [RHEA:14801]
Step 3 of 5: phosphoglycerate mutase (2,3-diphosphoglycerate-dependent) (EC 5.4.2.11); phosphoglycerate mutase (2,3-diphosphoglycerate-independent) (EC 5.4.2.12). Genes: gpmA (EH55_02730, A0A073J4Q2)
  (2R)-2-phosphoglycerate = (2R)-3-phosphoglycerate [RHEA:15901]
Step 4 of 5: phosphopyruvate hydratase (EC 4.2.1.11). Genes: eno (EH55_12585, A0A073IS22)
  (2R)-2-phosphoglycerate = phosphoenolpyruvate + H2O [RHEA:10164]
